One subsystem of EMBL GEMs Stenotrophomonas nitritireducens 2001, a genome-scale metabolic model of Stenotrophomonas nitritireducens 2001: 7 reactions and 3 genes.
The model file names no subsystems; reactions are grouped by the subsystem or pathway that their identifiers have in BiGG, VMH, KEGG or MetaCyc, so a group may be only a fragment of its pathway.

1. Arginase, EC 3.5.3.1
   L-Arginine + H2O => Urea + L Ornithine  (cytosol)
   Genes: WP_062170401.1

2. Ornithine carbamoyltransferase, EC 2.1.3.3
   Carbamoyl phosphate + L Ornithine <=> L-Citrulline + H+ + Phosphate  (cytosol)
   Genes: WP_062166302.1

3. Ornithine transacetylase, EC 2.3.1.35
   N2-Acetyl-L-ornithine + L-Glutamate <=> N-Acetyl-L-glutamate + L Ornithine  (cytosol)

4. Dihydroxy acid dehydratase  2 3 dihydroxy 3 methylpentanoate
   (R)-2,3-Dihydroxy-3-methylpentanoate => H2O + R 2 Oxo 3 methylpentanoate  (cytosol)

5. Isoleucine dehydrogenase, EC 1.4.1.20, 1.4.1.9
   H2O + L-Isoleucine + NAD+ <=> H+ + NADH + Ammonium + R 2 Oxo 3 methylpentanoate  (cytosol)
   Genes: WP_062168405.1

6. Formimidoylglutamase, EC 3.5.3.8
   H2O + N-Formimidoyl-L-glutamate => L-Glutamate + Formamide  (cytosol)

7. Methylmalonate semialdehyde dehydrogenase  acylating
   CoA + NAD+ + S Methylmalonate semialdehyde => CO2 + NADH + Propanoyl-CoA  (cytosol)

Genes: WP_062170401.1, WP_062168405.1, WP_062166302.1

Subsystem: Amino acids and related molecules